# Tmem219
Organism: Mus musculus (translated from human by orthology)
Identifier: D3Z6H6

Regulation collected from pathway and interaction resources:
Igfbp3 (Insulin-like growth factor-binding protein 3) acts on Tmem219 [CellChatDB, CellPhoneDB, IntAct; PMID 20353938]
Il13 (Interleukin-13) acts on Tmem219 [CellTalkDB; PMID 32103204]
Ar (Androgen receptor) regulates transcription of Tmem219 [HTRIdb; PMID 20610535]
Binding partners, no direction known: Il13ra2 [HINT, IntAct; PMID 27629921, 29427412]